Pathway: D-Amino acid metabolism - Vibrio kanaloae
KEGG pathway vka00470
Organism: Vibrio kanaloae (Prokaryotes > Bacteria > other Gammaproteobacteria > Vibrio)
Derived from the reference map by orthology, which does not show that the pathway is active here.
Class: Metabolism > Metabolism of other amino acids

Reactions
  cis-4-Hydroxy-D-proline => 1-Pyrroline-4-hydroxy-2-carboxylate. cis-4-Hydroxy-D-proline + Acceptor <=> 1-Pyrroline-4-hydroxy-2-carboxylate + Reduced acceptor (R11428, EC 1.5.99.-). Catalysed by D-hydroxyproline dehydrogenase: BTD91_05675.
  L-Arginine <=> D-Arginine (R00567, EC 5.1.1.10). Catalysed by amino-acid racemase: BTD91_17810; amino-acid racemase: alr (BTD91_19820).
  L-Alanine <=> D-Alanine (R00401, EC 5.1.1.1). Catalysed by alanine racemase: alr (BTD91_04960).
  D-Alanine => D-Alanyl-D-alanine. ATP + 2 D-Alanine <=> ADP + Orthophosphate + D-Alanyl-D-alanine (R01150, EC 6.3.2.4). Catalysed by D-alanine-D-alanine ligase: BTD91_20190.
  L-Aspartate <=> D-Aspartate (R00491, EC 5.1.1.13). Catalysed by aspartate racemase: BTD91_14770.
  L-Glutamine <=> D-Glutamine (R00579, EC 5.1.1.10). Catalysed by amino-acid racemase: BTD91_17810; amino-acid racemase: alr.
  D-Glutamine => D-Glutamate. D-Glutamine + H2O <=> D-Glutamate + Ammonia (R01579, EC 3.5.1.2). Catalysed by glutaminase: glsB (BTD91_08470).
  D-Glutamate => UDP-N-acetylmuramoyl-L-alanyl-D-glutamate. ATP + UDP-N-acetylmuramoyl-L-alanine + D-Glutamate <=> ADP + Orthophosphate + UDP-N-acetylmuramoyl-L-alanyl-D-glutamate (R02783, EC 6.3.2.9). Catalysed by UDP-N-acetylmuramoylalanine--D-glutamate ligase: BTD91_04095.
  D-Glutamate => N-Acetyl-D-glutamate. D-Glutamate + Acetyl-CoA <=> N-Acetyl-D-glutamate + CoA (R13096, EC 2.3.1.-). Catalysed by D-glutamate N-acetyltransferase: BTD91_16235.
  N-Acetyl-D-glutamate <=> N-Acetyl-L-glutamate (R13097, EC 5.1.1.25). Catalysed by L-Ala-D/L-Glu epimerase / N-acetyl-D-glutamate racemase: ycjG (BTD91_16230).
  L-Glutamate <=> D-Glutamate (R00260, EC 5.1.1.3). Catalysed by glutamate racemase: BTD91_07035.
  L-Serine <=> D-Serine (R00589, EC 5.1.1.10). Catalysed by amino-acid racemase: BTD91_17810; amino-acid racemase: alr.
  D-Serine <=> Pyruvate. D-Serine <=> Pyruvate + Ammonia (R00221, EC 4.3.1.18). Catalysed by D-serine dehydratase: BTD91_14360.
  L-Ornithine <=> D-Ornithine (R00672, EC 5.1.1.10). Catalysed by amino-acid racemase: BTD91_17810; amino-acid racemase: alr.
  D-Phenylalanine => Phenylpyruvate. D-Phenylalanine + H2O + Quinone <=> Phenylpyruvate + Ammonia + Hydroquinone (R01374, EC 1.4.5.1). Catalysed by D-amino-acid dehydrogenase: BTD91_00970.
  L-Cysteine <=> D-Cysteine (R00903, EC 5.1.1.10). Catalysed by amino-acid racemase: BTD91_17810; amino-acid racemase: alr.
  LL-2,6-Diaminoheptanedioate <=> meso-2,6-Diaminoheptanedioate (R02735, EC 5.1.1.7). Catalysed by diaminopimelate epimerase: dapF (BTD91_06815).
  meso-2,6-Diaminoheptanedioate => L-Lysine. meso-2,6-Diaminoheptanedioate <=> L-Lysine + CO2 (R00451, EC 4.1.1.20). Catalysed by diaminopimelate decarboxylase: lysA (BTD91_06810).
  L-Lysine <=> D-Lysine (R00460, EC 5.1.1.10). Catalysed by amino-acid racemase: BTD91_17810; amino-acid racemase: alr.
